Methionine Metabolism in Oceanicola granulosus HTCC2516
Subsystem of EMBL GEMs Oceanicola granulosus HTCC2516, a genome-scale metabolic model of Oceanicola granulosus HTCC2516. It holds 17 reactions and 14 genes.
The model file names no subsystems; reactions are grouped by the subsystem or pathway that their identifiers have in BiGG, VMH, KEGG or MetaCyc, so a group may be only a fragment of its pathway.

reaction | equation | compartment | EC | gene rule | PMID
AHCi: Adenosylhomocysteinase | S-Adenosyl-L-homocysteine + H2O <-> Adenosine + L-Homocysteine | cytosol | 3.3.1.1 | WP_007255845.1 | -
METS: Methionine synthase | 5-Methyltetrahydrofolate + L-Homocysteine -> H+ + L-Methionine + 5,6,7,8-Tetrahydrofolate | cytosol | 2.1.1.13 | WP_007254037.1 | -
METAT: Methionine adenosyltransferase | ATP + H2O + L-Methionine -> S-Adenosyl-L-methionine + Phosphate + Diphosphate | cytosol | 2.5.1.6 | WP_007256218.1 | -
METGL: Methionine g lyase | H2O + L-Methionine -> 2-Oxobutanoate + Ammonium + Methanethiol | cytosol | 4.4.1.11 | WP_007256250.1 | -
METOX1s: Methionine oxidation (spontaneous) | Hydrogen peroxide + L-Methionine -> H2O + L-Methionine Sulfoxide | cytosol | - | none (spontaneous) | -
METSOXR1: L-methionine-S-oxide reductase | L-Methionine Sulfoxide + Reduced thioredoxin -> H2O + L-Methionine + Oxidized thioredoxin | cytosol | 1.8.4.14 | WP_007254905.1 or WP_007254906.1 | -
METOX2s: Methionine oxidation 2 (spontaneous) | Hydrogen peroxide + L-Methionine -> H2O + L-methionine-R-sulfoxide | cytosol | - | none (spontaneous) | -
METSOXR2: L-methionine-R-sulfoxide reductase | L-methionine-R-sulfoxide + Reduced thioredoxin -> H2O + L-Methionine + Oxidized thioredoxin | cytosol | 1.8.4.14 | WP_007254715.1 or WP_007254905.1 or (WP_007254715.1 and WP_007255654.1) or (WP_007254715.1 and WP_007255759.1) | -
HSERTA: Homoserine O trans acetylase | Acetyl-CoA + L-Homoserine <-> CoA + O Acetyl L homoserine | cytosol | 2.3.1.31 | WP_007254150.1 or WP_007256664.1 | -
AHSERL2: O acetylhomoserine  thiol  lyase | Hydrogen sulfide + O Acetyl L homoserine -> Acetate + H+ + L-Homocysteine | cytosol | 2.5.1.49 | WP_007256250.1 or WP_007256664.1 | -
METB1: Metb1 | L-Cysteine + O Acetyl L homoserine -> Acetate + L-Cystathionine + H+ | cytosol | 2.5.1.48 | WP_007256250.1 | -
CYSTGL: Cystathionine g lyase | L-Cystathionine + H2O -> 2-Oxobutanoate + L-Cysteine + Ammonium | cytosol | 4.4.1.1 | WP_007256250.1 | -
SHSL1: O-succinylhomoserine lyase (L-cysteine) | L-Cysteine + O-Succinyl-L-homoserine -> L-Cystathionine + H+ + Succinate | cytosol | 2.5.1.48 | WP_007256250.1 or WP_007256664.1 or (WP_007255014.1 and WP_007255357.1) | -
CYSTL: Cystathionine b-lyase | L-Cystathionine + H2O -> L-Homocysteine + Ammonium + Pyruvate | cytosol | 4.4.1.8 | WP_007255339.1 or WP_007255357.1 or WP_007256664.1 | -
HSST: Homoserine O-succinyltransferase | L-Homoserine + Succinyl-CoA -> CoA + O-Succinyl-L-homoserine | cytosol | 2.3.1.46 | WP_007254150.1 | -
SHSL2r: O-succinylhomoserine lyase (H2S) | Hydrogen sulfide + O-Succinyl-L-homoserine -> H+ + L-Homocysteine + Succinate | cytosol | 2.5.1.48 | WP_007256250.1 or WP_007256664.1 | -
SHSL4r: O succinylhomoserine lyase  elimination   reversible | H2O + O-Succinyl-L-homoserine -> 2-Oxobutanoate + H+ + Ammonium + Succinate | cytosol | 4.2.99.9 | WP_007256250.1 or (WP_007255014.1 and WP_007255357.1) | -

Genes: WP_007255845.1, WP_007256250.1, WP_007256664.1, WP_007255339.1, WP_007255357.1, WP_007254150.1, WP_007256218.1, WP_007254037.1, WP_007254905.1, WP_007254906.1, WP_007254715.1, WP_007255654.1, WP_007255759.1, WP_007255014.1